Dimethylallyl diphosphate biosynthesis in Rathayibacter oskolensis

Class: Isoprenoid biosynthesis. Proteins placed by automatic annotation (unreviewed entries).

Sub-pathway: dimethylallyl diphosphate from (2E)-4-hydroxy-3-methylbutenyl diphosphate
Step 1 of 1: 4-hydroxy-3-methylbut-2-enyl diphosphate reductase (EC 1.17.7.4). Genes: ispH (SAMN06295885_0947, A0A1X7N9I7)
  isopentenyl diphosphate + 2 oxidized [2Fe-2S]-[ferredoxin] + H2O = (2E)-4-hydroxy-3-methylbut-2-enyl diphosphate + 2 reduced [2Fe-2S]-[ferredoxin] + 2 H(+) [RHEA:24488]
  dimethylallyl diphosphate + 2 oxidized [2Fe-2S]-[ferredoxin] + H2O = (2E)-4-hydroxy-3-methylbut-2-enyl diphosphate + 2 reduced [2Fe-2S]-[ferredoxin] + 2 H(+) [RHEA:24825]

Sub-pathway: dimethylallyl diphosphate from isopentenyl diphosphate
Step 1 of 1: isopentenyl-diphosphate Delta-isomerase (EC 5.3.3.2). Genes: idi (SAMN06295885_0256, A0A1X7MW20)
  isopentenyl diphosphate = dimethylallyl diphosphate [RHEA:23284]
